Pathway: Tyrosine metabolism - Anoxybacillus ayderensis
KEGG pathway aayd00350
Organism: Anoxybacillus ayderensis (Prokaryotes > Bacteria > Bacilli > Anoxybacillus)
Projected from a reference pathway through KEGG orthologs, so not all of it need apply to this organism.
Only part of this genome's gene assignments is listed here.
Class: Metabolism > Amino acid metabolism

Reactions:
* L-Tyrosine <=> 3-(4-Hydroxyphenyl)pyruvate. L-Tyrosine + 2-Oxoglutarate <=> 3-(4-Hydroxyphenyl)pyruvate + L-Glutamate (R00734, EC 2.6.1.1, 2.6.1.9). Catalysed by aspartate aminotransferase: B379_13565; histidinol-phosphate aminotransferase: B379_13435.
* 3,4-Dihydroxyphenylethyleneglycol <=> 3,4-Dihydroxymandelaldehyde. 3,4-Dihydroxyphenylethyleneglycol + NAD+ <=> 3,4-Dihydroxymandelaldehyde + NADH + H+ (R04880, EC 1.1.1.1). Catalysed by acetaldehyde dehydrogenase / alcohol dehydrogenase: B379_07165; alcohol dehydrogenase, propanol-preferring: B379_04770.
